Organism: Capsicum annuum
Source: MapMan bin assignment (PLAZA 5.0)

Genes assigned to this bin (2):
- CAN.G1627.11
- CAN.G772.2

MapMan bin: Protein modification > phosphorylation > protein aspartate phosphatase superfamily > FCP phosphatase families > subcluster H/CPL1-2 phosphatase
Identifier: 18.4.26.1.5
Parent bin: Protein modification > phosphorylation > protein aspartate phosphatase superfamily > FCP phosphatase families
